Beta-carotene biosynthesis in Beauveria bassiana ARSEF 2860

Class: Carotenoid biosynthesis. Proteins placed by automatic annotation (unreviewed entries).

Member: lycopene beta-cyclase (EC 5.5.1.19); 15-cis-phytoene synthase (EC 2.5.1.32). Genes: BBA_04944 (J5JKM6)
  gamma-carotene = all-trans-beta-carotene [RHEA:32239]
  all-trans-lycopene = gamma-carotene [RHEA:32219]
  2 (2E,6E,10E)-geranylgeranyl diphosphate = 15-cis-phytoene + 2 diphosphate [RHEA:34475]
